Pathway: Carbon fixation in photosynthetic organisms - Gibbsiella quercinecans
KEGG pathway gqu00710
Organism: Gibbsiella quercinecans (Prokaryotes > Bacteria > Enterobacteria > Gibbsiella)
Genes are placed on KEGG's reference pathway by orthology. The organism may not use every step.
Class: Metabolism > Energy metabolism

## CAM (Crassulacean acid metabolism), dark (module M00168, complete in this genome)
1. Phosphoenolpyruvate + CO2 => Oxaloacetate. Orthophosphate + Oxaloacetate <=> H2O + Phosphoenolpyruvate + CO2 (R00345, EC 4.1.1.31). Catalysed by phosphoenolpyruvate carboxylase: AWC35_12210.
2. Oxaloacetate => (S)-Malate. (S)-Malate + NAD+ <=> Oxaloacetate + NADH + H+ (R00342, EC 1.1.1.37). Catalysed by malate dehydrogenase: AWC35_09270.

## Reductive pentose phosphate cycle (Calvin cycle) (module M00165, partly present)
1. CO2 + D-Ribulose 1,5-bisphosphate => 3-Phospho-D-glycerate. Reaction R00024. No gene is listed for this step.
2. 3-Phospho-D-glycerate => 3-Phospho-D-glyceroyl phosphate. ATP + 3-Phospho-D-glycerate <=> ADP + 3-Phospho-D-glyceroyl phosphate (R01512, EC 2.7.2.3). Catalysed by phosphoglycerate kinase: AWC35_16125.
3. 3-Phospho-D-glyceroyl phosphate => D-Glyceraldehyde 3-phosphate. D-Glyceraldehyde 3-phosphate + Orthophosphate + NAD+ <=> 3-Phospho-D-glyceroyl phosphate + NADH + H+ (R01061, EC 1.2.1.12). Catalysed by glyceraldehyde 3-phosphate dehydrogenase (phosphorylating): AWC35_00150.
4. D-Glyceraldehyde 3-phosphate <=> Glycerone phosphate (R01015, EC 5.3.1.1). Catalysed by triosephosphate isomerase (TIM): AWC35_12100.
5. D-Glyceraldehyde 3-phosphate + Glycerone phosphate => D-Fructose 1,6-bisphosphate. D-Fructose 1,6-bisphosphate <=> Glycerone phosphate + D-Glyceraldehyde 3-phosphate (R01068, EC 4.1.2.13). Catalysed by fructose-bisphosphate aldolase, class II: AWC35_01840, AWC35_14490, AWC35_14495, AWC35_14635, AWC35_16130; fructose-bisphosphate aldolase, class I: AWC35_18325.
6. D-Fructose 1,6-bisphosphate => D-Fructose 6-phosphate. D-Fructose 1,6-bisphosphate + H2O <=> D-Fructose 6-phosphate + Orthophosphate (R00762, EC 3.1.3.11). Catalysed by fructose-1,6-bisphosphatase II: AWC35_12120; fructose-1,6-bisphosphatase I: AWC35_09290.
7. D-Fructose 6-phosphate + D-Glyceraldehyde 3-phosphate <=> D-Erythrose 4-phosphate + D-Xylulose 5-phosphate (R01067, EC 2.2.1.1). Catalysed by transketolase: AWC35_02100, AWC35_02105, AWC35_16100, AWC35_18660, AWC35_18705, AWC35_19685, AWC35_19690.
8. D-Erythrose 4-phosphate + Glycerone phosphate => Sedoheptulose 1,7-bisphosphate. Sedoheptulose 1,7-bisphosphate <=> Glycerone phosphate + D-Erythrose 4-phosphate (R01829, EC 4.1.2.13). Catalysed by fructose-bisphosphate aldolase, class II: AWC35_01840, AWC35_14490, AWC35_14495, AWC35_14635, AWC35_16130; fructose-bisphosphate aldolase, class I: AWC35_18325.
9. From the product of step 7: D-Erythrose 4-phosphate + D-Fructose 6-phosphate => Sedoheptulose 7-phosphate + D-Glyceraldehyde 3-phosphate. Sedoheptulose 7-phosphate + D-Glyceraldehyde 3-phosphate <=> D-Erythrose 4-phosphate + D-Fructose 6-phosphate (R08575, EC 2.2.1.2). Catalysed by transaldolase: AWC35_08825, AWC35_12625, AWC35_18665, AWC35_18710.
10. From the product of step 8: Sedoheptulose 1,7-bisphosphate => Sedoheptulose 7-phosphate. Reaction R01845. No gene is listed for this step.
11. Sedoheptulose 7-phosphate + D-Glyceraldehyde 3-phosphate <=> D-Ribose 5-phosphate + D-Xylulose 5-phosphate (R01641, EC 2.2.1.1). Catalysed by transketolase: AWC35_02100, AWC35_02105, AWC35_16100, AWC35_18660, AWC35_18705, AWC35_19685, AWC35_19690.
12. D-Ribose 5-phosphate <=> D-Ribulose 5-phosphate (R01056, EC 5.3.1.6). Catalysed by ribose 5-phosphate isomerase A: AWC35_16160; ribose 5-phosphate isomerase B: AWC35_06880, AWC35_18670.
13. From the product of step 11: D-Xylulose 5-phosphate => D-Ribulose 5-phosphate. D-Ribulose 5-phosphate <=> D-Xylulose 5-phosphate (R01529, EC 5.1.3.1). Catalysed by ribulose-phosphate 3-epimerase: AWC35_12855.
14. D-Ribulose 5-phosphate => D-Ribulose 1,5-bisphosphate. ATP + D-Ribulose 5-phosphate <=> ADP + D-Ribulose 1,5-bisphosphate (R01523, EC 2.7.1.19). Catalysed by phosphoribulokinase: AWC35_12940.

## Further reactions
* Oxaloacetate => Phosphoenolpyruvate. ATP + Oxaloacetate <=> ADP + Phosphoenolpyruvate + CO2 (R00341, EC 4.1.1.49). Catalysed by phosphoenolpyruvate carboxykinase (ATP): AWC35_12775.
* (S)-Malate <=> Pyruvate + CO2. (S)-Malate + NADP+ <=> Pyruvate + CO2 + NADPH + H+ (R00216, EC 1.1.1.40). Catalysed by malate dehydrogenase (oxaloacetate-decarboxylating)(NADP+): AWC35_18720.

## Modules complete in this genome
* CAM (Crassulacean acid metabolism), dark (M00168)
